Fructose and mannose metabolism in unclassified Christensenellaceae-Catabacteriaceae (metagenomic species pangenome msp_1072)
Subsystem of Gut microbiome atlas model msp_1072, a genome-scale metabolic model of unclassified Christensenellaceae-Catabacteriaceae (metagenomic species pangenome msp_1072). It holds 9 reactions.
The model file names no subsystems; reactions are grouped by the subsystem or pathway that their identifiers have in BiGG, VMH, KEGG or MetaCyc, so a group may be only a fragment of its pathway.

reaction | equation | compartment | EC | gene rule | PMID
alpha-D-Glucose:NADP+ 1-oxidoreductase | NADPH + D-Glucose + H+ => NADP + Sorbitol | cytosol | 1.1.1.21 | - | -
D-Glucitol:NAD+ 2-oxidoreductase | NAD + Sorbitol <=> NADH + H+ + D-Fructose | cytosol | 1.1.1.14, 1.1.1.15 | - | -
Protein-N(pai)-phosphohistidine:sugar N(pai)-phosphotransferase | H+ + Sorbitol + Protein N-pros-phosphohistidine => Sorbitol 6-phosphate + Protein histidine | cytosol | 2.7.1.69 | - | -
D-Mannose 6-phosphate 1,6-phosphomutase | D-mannose-6-phosphate <=> D-Mannose1-phosphate | cytosol | 5.4.2.8 | - | -
ATP:D-fructose-1-phosphate 6-phosphotransferase | ATP + D-fructose-1-phosphate => ADP + D-fructose-1,6-bisphosphate | cytosol | 2.7.1.56 | - | -
L-Rhamnose ketol-isomerase | L-Rhamnose <=> L-Rhamnulose | cytosol | 5.3.1.14 | - | -
ATP:L-rhamnulose 1-phosphotransferase | ATP + L-Rhamnulose <=> ADP + L-Rhamnulose 1-phosphate | cytosol | 2.7.1.5 | - | -
L-Rhamnulose-1-phosphate lactaldehyde-lyase | L-Rhamnulose 1-phosphate <=> Glycerone-phosphate + L-Lactaldehyde | cytosol | 4.1.2.19 | - | -
D-Fructose 1-phosphate D-glyceraldehyde-3-phosphate-lyase | D-fructose-1-phosphate => Glycerone-phosphate + D-Glyceraldehyde | cytosol | 4.1.2.13 | - | -